Pathway: Glycerolipid metabolism - Staphylococcus edaphicus
KEGG pathway seda00561
Organism: Staphylococcus edaphicus (Prokaryotes > Bacteria > Bacilli > Staphylococcus)
The steps and any description are KEGG's general ones. This genome's genes are matched to them by orthology.
Class: Metabolism > Lipid metabolism

## Acylglycerol degradation (module M00098, partly present)
Step 1: Triacylglycerol => 1,2-Diacyl-sn-glycerol. Triacylglycerol + H2O <=> 1,2-Diacyl-sn-glycerol + Fatty acid (R02250, EC 3.1.1.3). Catalysed by triacylglycerol lipase: MNY58_12430.
Step 2: 1,2-Diacyl-sn-glycerol => 1-Acylglycerol. 1,2-Diacyl-sn-glycerol + H2O <=> 1-Acylglycerol + Fatty acid (R02687, EC 3.1.1.3). Catalysed by triacylglycerol lipase: MNY58_12430.
Step 3: 1-Acylglycerol => Glycerol. Reaction R01351. No gene is listed for this step.

## Further reactions
* Glycerol => sn-Glycerol 3-phosphate. ATP + Glycerol <=> ADP + sn-Glycerol 3-phosphate (R00847, EC 2.7.1.30). Catalysed by glycerol kinase: glpK (MNY58_08070).
* Acyl phosphate + sn-Glycerol 3-phosphate => 1-Acyl-sn-glycerol 3-phosphate. Acyl phosphate + sn-Glycerol 3-phosphate <=> 1-Acyl-sn-glycerol 3-phosphate + Orthophosphate (R12241, EC 2.3.1.275). Catalysed by acyl phosphate:glycerol-3-phosphate acyltransferase: plsY (MNY58_07820).
* 1,2-Diacyl-sn-glycerol => Phosphatidate. ATP + 1,2-Diacyl-sn-glycerol <=> ADP + Phosphatidate (R02240, EC 2.7.1.107). Catalysed by diacylglycerol kinase (ATP): MNY58_04740.
* 1,2-Diacyl-sn-glycerol => 3-D-Glucosyl-1,2-diacylglycerol. UDP-glucose + 1,2-Diacyl-sn-glycerol <=> UDP + 3-D-Glucosyl-1,2-diacylglycerol (R02689, EC 2.4.1.315). Catalysed by processive 1,2-diacylglycerol beta-glucosyltransferase: MNY58_09475.
* 3-D-Glucosyl-1,2-diacylglycerol => Diglucosyldiacylglycerol. 3-D-Glucosyl-1,2-diacylglycerol + UDP-glucose <=> Diglucosyldiacylglycerol + UDP (R04377, EC 2.4.1.315). Catalysed by processive 1,2-diacylglycerol beta-glucosyltransferase: MNY58_09475.
* Diglucosyldiacylglycerol => Glycerophosphoglycoglycerolipid. Phosphatidylglycerol + Diglucosyldiacylglycerol <=> 1,2-Diacyl-sn-glycerol + Glycerophosphoglycoglycerolipid (R05081, EC 2.7.8.20). Catalysed by lipoteichoic acid synthase: ltaS (MNY58_10830).
* alpha-Kojibiosyldiacylglycerol => Glycerophosphoglycoglycerolipid. Phosphatidylglycerol + alpha-Kojibiosyldiacylglycerol <=> 1,2-Diacyl-sn-glycerol + Glycerophosphoglycoglycerolipid (R10849, EC 2.7.8.20). Catalysed by lipoteichoic acid synthase: ltaS.
* Glycerone => Glycerone phosphate. Phosphoenolpyruvate + Glycerone <=> Pyruvate + Glycerone phosphate (R01012, EC 2.7.1.121). Catalysed by phosphoenolpyruvate---glycerone phosphotransferase subunit DhaK: MNY58_02865, dhaK (MNY58_11170); phosphoenolpyruvate---glycerone phosphotransferase subunit DhaL: dhaL (MNY58_02870), dhaL (MNY58_11165).
* D-Glyceraldehyde <=> D-Glycerate. D-Glyceraldehyde + NAD+ + H2O <=> D-Glycerate + NADH + H+ (R01752, EC 1.2.1.3). Catalysed by aldehyde dehydrogenase (NAD+): MNY58_04085.
* D-Glycerate => 2-Phospho-D-glycerate. D-Glycerate + ATP <=> 2-Phospho-D-glycerate + ADP (R08572, EC 2.7.1.165). Catalysed by glycerate 2-kinase: MNY58_01105, MNY58_10700.
* Acyl-[acyl-carrier protein] => Acyl phosphate. Acyl-[acyl-carrier protein] + Orthophosphate <=> Acyl phosphate + Acyl-carrier protein (R12240, EC 2.3.1.274). Catalysed by phosphate acyltransferase: plsX (MNY58_08465).
